Degradation of flavonoids - Amycolatopsis orientalis
KEGG pathway aori00946
Organism: Amycolatopsis orientalis (Prokaryotes > Bacteria > Actinomycetota > Amycolatopsis)
Projected from a reference pathway through KEGG orthologs, so not all of it need apply to this organism.
Class: Metabolism > Biosynthesis of other secondary metabolites

Flavonoids are polyphenolic compounds with the C6-C3-C6 skeleton structure. Natural flavonoids, including their O-glycoside and C-glycoside forms, are synthesized as plant secondary metabolites and thus ubiquitously found in foods of plant origin. Because of the potential health benefits of dietary flavonoids, there has been much interest in characterizing the involvement of gut microbiome and identifying key metabolites and their interactions. For example, equol metabolized from soy products is known to have estrogenic activity.

Reactions:
  Daidzin => Daidzein. Daidzin + H2O <=> Daidzein + beta-D-Glucose (R13051, EC 3.2.1.21). Catalysed by beta-glucosidase: SD37_23490, SD37_23495, SD37_24025, SD37_36580; beta-glucosidase: SD37_21695, SD37_22115, SD37_25915, SD37_41415, SD37_10030, SD37_17890.
  Genistin => Genistein. Genistin + H2O <=> Genistein + beta-D-Glucose (R13052, EC 3.2.1.21). Catalysed by beta-glucosidase: SD37_23490, SD37_23495, SD37_24025, SD37_36580; beta-glucosidase: SD37_21695, SD37_22115, SD37_25915, SD37_41415, SD37_10030, SD37_17890.
  Isoquercitrin => Quercetin. Isoquercitrin + H2O <=> Quercetin + beta-D-Glucose (R13065, EC 3.2.1.21). Catalysed by beta-glucosidase: SD37_23490, SD37_23495, SD37_24025, SD37_36580; beta-glucosidase: SD37_21695, SD37_22115, SD37_25915, SD37_41415, SD37_10030, SD37_17890.
  Naringenin 7-O-beta-D-glucoside => Naringenin. Naringenin 7-O-beta-D-glucoside + H2O <=> Naringenin + beta-D-Glucose (R13081, EC 3.2.1.21). Catalysed by beta-glucosidase: SD37_23490, SD37_23495, SD37_24025, SD37_36580; beta-glucosidase: SD37_21695, SD37_22115, SD37_25915, SD37_41415, SD37_10030, SD37_17890.
